A KEGG organism pathway
Organism: Micromonas commoda (Eukaryotes > Plants > Green algae > Mamiellophyceae)
Projected from a reference pathway through KEGG orthologs, so not all of it need apply to this organism.

[Genes]
MICPUN_78493: predicted protein [K04392]
MICPUN_98056: histone acetyltransferase [K04498; EC 2.3.1.48]
MICPUN_83121: predicted protein [K06685]
MICPUN_69481: predicted protein [K04371; EC 2.7.11.24]
MICPUN_90342: predicted protein [K06630]
MICPUN_93991: predicted protein [K06630]
MICPUN_89940: presenilin ER Ca2+ leak channel family [K04505; EC 3.4.23.-]
MICPUN_60889: predicted protein [K06170]
MICPUN_60822: predicted protein [K06171]
PP1 (MICPUN_104871): Serine/threonine specific protein phosphatase PP1 catalytic subunit [K06269; EC 3.1.3.16]

Name of this pathway: Cadherin signaling - Micromonas commoda
KEGG pathway mis04519
